# Aqcoe5G189600 targets

Organism: Aquilegia coerulea
Source: PlantRegMap
Method: promoter scan with the factor's binding motif, no further support

Genes with the motif in their promoter (366):
Aqcoe1G071900, Aqcoe4G110700, Aqcoe2G289500, Aqcoe1G466600, Aqcoe2G330500, Aqcoe5G347400, Aqcoe7G371800, Aqcoe5G335800, Aqcoe7G089700, Aqcoe7G107500, Aqcoe6G171900, Aqcoe2G340400, Aqcoe7G117400, Aqcoe6G207700, Aqcoe3G436100, Aqcoe4G183400, Aqcoe6G240000, Aqcoe4G128200, Aqcoe4G258100, Aqcoe3G259500, Aqcoe1G487300, Aqcoe7G288300, Aqcoe3G423700, Aqcoe4G289200, Aqcoe5G099700,
Aqcoe6G287300, Aqcoe6G244100, Aqcoe3G076600, Aqcoe7G402300, Aqcoe2G114100, Aqcoe5G277600, Aqcoe6G137700, Aqcoe3G438700, Aqcoe6G272600, Aqcoe5G090700, Aqcoe7G123200, Aqcoe3G233500, Aqcoe6G266400, Aqcoe3G213700, Aqcoe2G277300, Aqcoe5G191400, Aqcoe3G381300, Aqcoe7G405800, Aqcoe1G239400, Aqcoe6G321900, Aqcoe6G084100, Aqcoe5G395400, Aqcoe2G070200, Aqcoe4G248500, Aqcoe4G256600,
Aqcoe2G285800, Aqcoe7G066500, Aqcoe1G112300, Aqcoe6G278500, Aqcoe2G091200, Aqcoe1G123900, Aqcoe1G181100, Aqcoe4G046400, Aqcoe2G352300, Aqcoe2G041200, Aqcoe6G234700, Aqcoe2G104100, Aqcoe1G408400, Aqcoe7G075900, Aqcoe6G103500, Aqcoe2G113400, Aqcoe5G135300, Aqcoe4G113600, Aqcoe5G209900, Aqcoe2G057400, Aqcoe7G177700, Aqcoe5G215800, Aqcoe3G145200, Aqcoe6G138200, Aqcoe7G403900,
Aqcoe7G096200, Aqcoe5G040000, Aqcoe5G314700, Aqcoe7G032900, Aqcoe7G048900, Aqcoe1G060700, Aqcoe6G193500, Aqcoe1G126400, Aqcoe5G183500, Aqcoe5G303200, Aqcoe1G000300, Aqcoe2G239400, Aqcoe5G081600, Aqcoe2G428100, Aqcoe5G158700, Aqcoe5G196700, Aqcoe5G357800, Aqcoe3G364900, Aqcoe4G230500, Aqcoe4G241000, Aqcoe5G404200, Aqcoe6G056500, Aqcoe2G242000, Aqcoe5G029300, Aqcoe7G337000,
Aqcoe5G403300, Aqcoe2G175600, Aqcoe1G375400, Aqcoe4G289100, Aqcoe5G299200, Aqcoe1G421000, Aqcoe7G063000, Aqcoe6G167800, Aqcoe3G373500, Aqcoe7G059400, Aqcoe7G347500, Aqcoe2G142300, Aqcoe7G342400, Aqcoe0033s0004, Aqcoe2G131300, Aqcoe3G439500, Aqcoe7G418300, Aqcoe7G169100, Aqcoe2G100100, Aqcoe4G206700, Aqcoe1G377000, Aqcoe3G152900, Aqcoe4G185800, Aqcoe2G250400, Aqcoe0015s0004,
Aqcoe5G390800, Aqcoe6G171200, Aqcoe5G352400, Aqcoe7G229900, Aqcoe1G444200, Aqcoe1G423700, Aqcoe4G219200, Aqcoe3G011100, Aqcoe7G243200, Aqcoe7G288400, Aqcoe1G331000, Aqcoe5G215500, Aqcoe7G112500, Aqcoe4G048900, Aqcoe4G087300, Aqcoe7G168700, Aqcoe7G265900, Aqcoe7G150900, Aqcoe6G320800, Aqcoe2G180500, Aqcoe2G048800, Aqcoe1G043900, Aqcoe1G167600, Aqcoe0033s0002, Aqcoe3G120500,
Aqcoe4G135600, Aqcoe4G149900, Aqcoe0995s0001, Aqcoe1G233700, Aqcoe7G347400, Aqcoe1G282000, Aqcoe1G222200, Aqcoe7G368200, Aqcoe7G417700, Aqcoe3G342800, Aqcoe7G276900, Aqcoe7G117000, Aqcoe2G003400, Aqcoe2G152400, Aqcoe5G045500, Aqcoe1G355900, Aqcoe7G085300, Aqcoe2G062400, Aqcoe3G137400, Aqcoe3G393300, Aqcoe6G149200, Aqcoe1G426000, Aqcoe2G121600, Aqcoe6G104400, Aqcoe6G121600,
Aqcoe2G074800, Aqcoe6G328800, Aqcoe5G087000, Aqcoe2G281600, Aqcoe3G138300, Aqcoe5G003100, Aqcoe4G115500, Aqcoe6G008700, Aqcoe5G407500, Aqcoe1G244600, Aqcoe1G018800, Aqcoe7G312800, Aqcoe1G135600, Aqcoe1G144000, Aqcoe5G264200, Aqcoe2G040200, Aqcoe7G145200, Aqcoe2G173900, Aqcoe5G196600, Aqcoe2G306300, Aqcoe7G165500, Aqcoe4G231700, Aqcoe7G282000, Aqcoe4G141000, Aqcoe6G236300,
Aqcoe3G374000, Aqcoe7G182600, Aqcoe6G125400, Aqcoe3G233400, Aqcoe7G153200, Aqcoe7G170100, Aqcoe6G132700, Aqcoe7G216600, Aqcoe7G237700, Aqcoe4G204100, Aqcoe6G204300, Aqcoe2G043600, Aqcoe1G354500, Aqcoe4G005800, Aqcoe2G051200, Aqcoe7G103400, Aqcoe4G229900, Aqcoe5G240800, Aqcoe7G119300, Aqcoe2G132800, Aqcoe2G065800, Aqcoe5G455200, Aqcoe6G222800, Aqcoe7G032800, Aqcoe2G072500,
Aqcoe7G163000, Aqcoe2G185100, Aqcoe2G047400, Aqcoe7G141100, Aqcoe4G224200, Aqcoe3G029800, Aqcoe3G219400, Aqcoe6G275400, Aqcoe5G398400, Aqcoe5G383000, Aqcoe4G176400, Aqcoe3G168600, Aqcoe7G035500, Aqcoe2G276000, Aqcoe4G250700, Aqcoe2G131800, Aqcoe2G263900, Aqcoe1G236000, Aqcoe3G099400, Aqcoe2G261300, Aqcoe7G214600, Aqcoe7G001800, Aqcoe2G288500, Aqcoe3G151700, Aqcoe7G119400,
Aqcoe1G281600, Aqcoe6G299000, Aqcoe3G178100, Aqcoe1G187400, Aqcoe1G427200, Aqcoe1G223800, Aqcoe2G319700, Aqcoe3G124300, Aqcoe3G228700, Aqcoe2G030300, Aqcoe2G397300, Aqcoe1G052600, Aqcoe2G236300, Aqcoe7G326500, Aqcoe6G096300, Aqcoe7G383000, Aqcoe5G299900, Aqcoe1G276500, Aqcoe7G013200, Aqcoe5G319400, Aqcoe5G245000, Aqcoe5G268000, Aqcoe1G134600, Aqcoe6G097400, Aqcoe5G460800,
Aqcoe5G032200, Aqcoe2G132900, Aqcoe2G294700, Aqcoe7G318400, Aqcoe1G083200, Aqcoe5G102700, Aqcoe7G218700, Aqcoe2G352400, Aqcoe7G177600, Aqcoe7G171600, Aqcoe7G015500, Aqcoe6G242400, Aqcoe4G196800, Aqcoe7G357700, Aqcoe3G042300, Aqcoe4G205600, Aqcoe5G415900, Aqcoe1G422900, Aqcoe2G129500, Aqcoe5G063700, Aqcoe1G429600, Aqcoe4G200200, Aqcoe1G254800, Aqcoe6G292800, Aqcoe3G180600,
Aqcoe5G466800, Aqcoe7G444100, Aqcoe6G144900, Aqcoe5G231400, Aqcoe6G135100, Aqcoe1G424000, Aqcoe7G305500, Aqcoe7G382900, Aqcoe1G239100, Aqcoe5G219200, Aqcoe7G018300, Aqcoe3G312600, Aqcoe1G101700, Aqcoe1G058200, Aqcoe4G216800, Aqcoe7G429900, Aqcoe6G168700, Aqcoe5G002500, Aqcoe7G110100, Aqcoe3G276800, Aqcoe3G060200, Aqcoe1G128800, Aqcoe5G354300, Aqcoe1G457000, Aqcoe4G203100,
Aqcoe5G365500, Aqcoe5G343700, Aqcoe6G249200, Aqcoe5G461000, Aqcoe1G116300, Aqcoe2G428200, Aqcoe1G427600, Aqcoe1G260200, Aqcoe0038s0002, Aqcoe1G042900, Aqcoe3G215800, Aqcoe5G261800, Aqcoe1G253500, Aqcoe6G098800, Aqcoe5G434800, Aqcoe5G352300, Aqcoe1G128700, Aqcoe3G035800, Aqcoe1G442900, Aqcoe2G156300, Aqcoe6G192500, Aqcoe2G261400, Aqcoe1G191000, Aqcoe6G291000, Aqcoe3G137500,
Aqcoe6G009200, Aqcoe5G063800, Aqcoe4G088200, Aqcoe1G374800, Aqcoe6G025100, Aqcoe1G158900, Aqcoe7G213200, Aqcoe3G237900, Aqcoe4G085700, Aqcoe5G227300, Aqcoe6G200600, Aqcoe7G123100, Aqcoe1G311800, Aqcoe7G362900, Aqcoe4G223800, Aqcoe6G003600
